Organism: Microvirga thermotolerans. Proteins placed by automatic annotation (unreviewed entries).

Sub-pathway: 5-phospho-alpha-D-ribose 1-diphosphate from D-ribose 5-phosphate (route I)
Step 1 of 1: ribose-phosphate diphosphokinase (EC 2.7.6.1). Genes: prs (GDR74_14235, A0A5P9K142)
  D-ribose 5-phosphate + ATP = 5-phospho-alpha-D-ribose 1-diphosphate + AMP + H(+) [RHEA:15609]

Not placed at a step:
Member: phosphopentomutase (EC 5.4.2.7). Genes: deoB (GDR74_15130, A0A5P9K186)
  2-deoxy-alpha-D-ribose 1-phosphate = 2-deoxy-D-ribose 5-phosphate [RHEA:27658]
  alpha-D-ribose 1-phosphate = D-ribose 5-phosphate [RHEA:18793]

Pathway: 5-phospho-alpha-D-ribose 1-diphosphate biosynthesis (metabolic intermediate biosynthesis) in Microvirga thermotolerans.
